EMBL GEMs Haemophilus haemoglobinophilus CCUG 3714: Cysteine Metabolism
Organism: Haemophilus haemoglobinophilus CCUG 3714
13 reactions and 18 genes.
The model file names no subsystems; reactions are grouped by the subsystem or pathway that their identifiers have in BiGG, VMH, KEGG or MetaCyc, so a group may be only a fragment of its pathway.

1. Alanyl aminopeptidase (cys-gly) (AMPTASECG), EC 3.4.13.18
   Cys-Gly + H2O -> L-Cysteine + Glycine  (cytosol)
   Genes: WP_078217876.1 or WP_078218490.1 or WP_078218699.1 or WP_078218944.1 or WP_078218980.1

2. Cysteine synthase  Thiosulfate (AHSERL4), EC 2.5.1.47, 2.5.1.49, 4.2.99.8
   O-Acetyl-L-serine + Reduced thioredoxin + Thiosulfate <-> Acetate + L-Cysteine + H+ + Sulfite + Oxidized thioredoxin  (cytosol)

3. Cysteine Desulfhydrase (CYSDS), EC 4.4.1.8
   L-Cysteine + H2O -> Hydrogen sulfide + Ammonium + Pyruvate  (cytosol)
   Genes: WP_078219066.1 or WP_078219213.1

4. Cysteine synthase (CYSS), EC 2.5.1.65
   O-Acetyl-L-serine + Hydrogen sulfide -> Acetate + L-Cysteine + H+  (cytosol)
   Genes: WP_078219439.1

5. Cysteine desulfurase (CYSDSF)
   L-Cysteine -> L-Alanine + Sulfur  (cytosol)
   Genes: WP_078218699.1

6. Sulfite reductase  NADPH2 (SULR), EC 1.8.1.2
   5 H+ + 3 Nicotinamide adenine dinucleotide phosphate - reduced + Sulfite -> 3 H2O + Hydrogen sulfide + 3 Nicotinamide adenine dinucleotide phosphate  (cytosol)
   Genes: WP_078218542.1

7. Sulfate adenyltransferase (SADT2), EC 2.7.7.4
   ATP + GTP + H2O + Sulfate -> Adenosine 5'-phosphosulfate + GDP + Phosphate + Diphosphate  (cytosol)
   Genes: WP_078218761.1

8. Adenylyl-sulfate kinase (ADSK), EC 2.7.1.25
   Adenosine 5'-phosphosulfate + ATP -> ADP + H+ + 3'-Phosphoadenylyl sulfate  (cytosol)

9. Phosphoadenylyl-sulfate reductase (thioredoxin) (PAPSR), EC 1.8.4.8
   3'-Phosphoadenylyl sulfate + Reduced thioredoxin -> 2 H+ + Adenosine 3',5'-bisphosphate + Sulfite + Oxidized thioredoxin  (cytosol)
   Genes: WP_078217841.1 or WP_078219243.1

10. 3',5'-bisphosphate nucleotidase (BPNT), EC 3.1.3.7
   H2O + Adenosine 3',5'-bisphosphate -> AMP + Phosphate  (cytosol)
   Genes: WP_078218449.1

11. Phosphoadenylyl-sulfate reductase (glutaredoxin) (PAPSR2), EC 1.8.4.8
   Glutaredoxin (reduced) + 3'-Phosphoadenylyl sulfate -> Glutaredoxin (oxidized) + 2 H+ + Adenosine 3',5'-bisphosphate + Sulfite  (cytosol)
   Genes: WP_078217467.1 or WP_078217694.1 or WP_078219584.1

12. Serine O-acetyltransferase (SERAT), EC 2.3.1.30
   Acetyl-CoA + L-Serine <-> O-Acetyl-L-serine + Coenzyme A  (cytosol)
   Genes: WP_078218360.1

13. O-acetyl-L-serine sulfhydrylase (SLCYSS), EC 2.5.1.47
   O-Acetyl-L-serine + Thiosulfate -> Acetate + S-Sulfo-L-cysteine  (cytosol)
   Genes: WP_078217839.1

Genes: WP_078217876.1, WP_078218490.1, WP_078218699.1, WP_078218944.1, WP_078218980.1, WP_078218449.1, WP_078219066.1, WP_078219213.1, WP_078219439.1, WP_078217841.1, WP_078219243.1, WP_078217467.1, WP_078217694.1, WP_078219584.1, WP_078218761.1, WP_078218360.1, WP_078217839.1, WP_078218542.1